(R)-mevalonate biosynthesis in Pieris macdunnoughi

Class: Metabolic intermediate biosynthesis. Proteins placed by automatic annotation (unreviewed entries).

Sub-pathway: (R)-mevalonate from acetyl-CoA
Step 2 of 3: hydroxymethylglutaryl-CoA synthase (EC 2.3.3.10). Genes: PMACD_LOCUS12424 (A0A821VT94)
  acetoacetyl-CoA + acetyl-CoA + H2O = (3S)-3-hydroxy-3-methylglutaryl-CoA + CoA + H(+) [RHEA:10188]
Step 3 of 3: hydroxymethylglutaryl-CoA reductase (NADPH) (EC 1.1.1.34). Genes: PMACD_LOCUS5517 (A0A821QX71)
  (R)-mevalonate + 2 NADP(+) + CoA = (3S)-3-hydroxy-3-methylglutaryl-CoA + 2 NADPH + 2 H(+) [RHEA:15989]
